Pathway: Polycomb repressive complex - Buceros rhinoceros silvestris (rhinoceros hornbill)
KEGG pathway brhi03083
Organism: Buceros rhinoceros silvestris (rhinoceros hornbill) (Eukaryotes > Animals > Birds > other Telluraves)
Genes are placed on KEGG's reference pathway by orthology. The organism may not use every step.
Class: Genetic Information Processing > Chromosome

[Genes]
* EZH2 (104495767): histone-lysine N-methyltransferase EZH2 isoform X1 [K11430; EC 2.1.1.356]
* EED (104501308): polycomb protein EED [K11462]
* SUZ12 (104499453): polycomb protein SUZ12 [K11463]
* RBBP4 (104501671): histone-binding protein RBBP4 [K10752]
* 104495264: histone-binding protein RBBP7 [K11659]
* MTF2 (104496343): metal-response element-binding transcription factor 2 isoform X1 [K11485]
* LCOR (104493992): ligand-dependent corepressor [K26260]
* JARID2 (104496278): protein Jumonji [K11478]
* BAP1 (104493788): ubiquitin carboxyl-terminal hydrolase BAP1 [K08588; EC 3.4.19.12]
* ASXL1 (104491056): LOW QUALITY PROTEIN: putative Polycomb group protein ASXL1 [K11471]
* ASXL3 (104491516): putative Polycomb group protein ASXL3 [K11471]
* ASXL2 (104498881): putative Polycomb group protein ASXL2 [K11471]
* 104491738: UDP-N-acetylglucosamine--peptide N-acetylglucosaminyltransferase 110 kDa subunit [K09667; EC 2.4.1.255]
* 104497828: transcriptional repressor protein YY1 [K09201]
* 104495694: methyl-CpG-binding domain protein 5-like [K23219]
* MBD5 (104496507): methyl-CpG-binding domain protein 5 [K23219]
* FOXK2 (104493647): forkhead box protein K2 [K09404]
* FOXK1 (104499283): forkhead box protein K1 [K09404]
* RNF2 (104489690): E3 ubiquitin-protein ligase RING2 [K10695; EC 2.3.2.27]
* BMI1 (104500153): polycomb complex protein BMI-1 [K11459]
* CBX6 (104494029): chromobox protein homolog 6 [K11453]
* CBX7 (104489944): chromobox protein homolog 7 [K11454]
* PHC1 (104492583): polyhomeotic-like protein 1 [K11456]
* PHC3 (104496320): polyhomeotic-like protein 3 [K11458]
* 104494347: sex comb on midleg-like protein 2 [K11465]
* 104500468: polycomb protein SCMH1-like [K11461]
* SFMBT1 (104501360): scm-like with four MBT domains protein 1 [K26269]
* UBE2D1 (104488473): ubiquitin-conjugating enzyme E2 D1 [K06689; EC 2.3.2.23]
* 104490225: ubiquitin-conjugating enzyme E2 D2-like [K06689; EC 2.3.2.23]
* 104500383: ubiquitin-conjugating enzyme E2 D3 isoform X1 [K06689; EC 2.3.2.23]
* USP45 (104489240): ubiquitin carboxyl-terminal hydrolase 45 [K11844; EC 3.4.19.12]
* USP16 (104497423): ubiquitin carboxyl-terminal hydrolase 16 [K11844; EC 3.4.19.12]
* RYBP (104492736): RING1 and YY1-binding protein [K11469]
* YAF2 (104489130): YY1-associated factor 2 [K11468]
* PCGF1 (104490345): polycomb group RING finger protein 1 [K11487]
* KDM2B (104497580): lysine-specific demethylase 2B [K10276; EC 1.14.11.27]
* BCOR (104498711): BCL-6 corepressor [K23215]
* SKP1 (104502232): S-phase kinase-associated protein 1 [K03094]
* USP7 (104498772): ubiquitin carboxyl-terminal hydrolase 7 [K11838; EC 3.4.19.12]
* PCGF5 (104501860): polycomb group RING finger protein 5 [K11489]
* AUTS2 (104492110): autism susceptibility gene 2 protein [K23214]
* 104493612: autism susceptibility gene 2 protein-like [K26254]
* DCAF7 (104495644): DDB1- and CUL4-associated factor 7 [K11805]
* TEX10 (104501451): LOW QUALITY PROTEIN: testis-expressed sequence 10 protein [K14827]
* EP300 (104494067): histone acetyltransferase p300 [K04498; EC 2.3.1.48]
* PCGF6 (104502262): polycomb group RING finger protein 6 [K11470]
* E2F6 (104488663): transcription factor E2F6 [K09390]
* TFDP1 (104490831): transcription factor Dp-1 [K04683]
* MGA (104501002): MAX gene-associated protein [K23399]
* L3MBTL2 (104490630): lethal(3)malignant brain tumor-like protein 2 [K24387]
* L3MBTL3 (104493075): lethal(3)malignant brain tumor-like protein 3 [K24387]
* L3MBTL1 (104493909): lethal(3)malignant brain tumor-like protein 1 [K24387]
* 104497003: lethal(3)malignant brain tumor-like protein 3 [K24387]
* 104488540: chromobox protein homolog 3-like [K11586]
* WDR5 (104488248): WD repeat-containing protein 5 [K14963]
* HDAC2 (104489000): histone deacetylase 2 [K06067; EC 3.5.1.98]
* HDAC1 (104489162): histone deacetylase 1 [K06067; EC 3.5.1.98]
